Isopentenyl diphosphate biosynthesis via mevalonate pathway in Streptococcus massiliensis

Class: Isoprenoid biosynthesis. Proteins placed by automatic annotation (unreviewed entries).

Other members. Genes: NCTC13765_01791 (A0A380KZ56), mvk (NCTC13765_01789, A0A380L0D6)
